Organism: Manihot esculenta
Source: MapMan bin assignment (MapMan store resource 540)

Genes assigned to this bin (1):
- LOC110618070 (tRNA(adenine(34)) deaminase, chloroplastic)

MapMan bin: RNA processing > organelle machinery > RNA modification > A-to-I RNA editing > chloroplast-tRNA adenosine deaminase
Identifier: 16.6.2.3.1
Parent bin: RNA processing > organelle machinery > RNA modification > A-to-I RNA editing
